MapMan bin: RNA processing > RNA modification > N6-threonylcarbamoylation > KEOPS/EKC threonylcarbamoyl-AMP synthase complex > component KAE1
Species: Helianthus annuus
Database: MapMan bin assignment (PLAZA 5.0)
Identifier: 16.5.2.2.1
Parent bin: RNA processing > RNA modification > N6-threonylcarbamoylation > KEOPS/EKC threonylcarbamoyl-AMP synthase complex

Genes assigned to this bin (1):
- HanXRQChr17g0533451
